DNA replication in Pontixanthobacter aestiaquae

Class: Genetic information processing. Proteins placed by automatic annotation (unreviewed entries).

Member: ribonucleoside-diphosphate reductase (EC 1.17.4.1). Genes: GRI35_03275 (A0A844Z3U3), GRI35_03250 (A0A844Z6C1)
  a 2'-deoxyribonucleoside 5'-diphosphate + [thioredoxin]-disulfide + H2O = a ribonucleoside 5'-diphosphate + [thioredoxin]-dithiol [RHEA:23252]
